KBase model GCF_000022385.1: Phenylalanine, tyrosine and tryptophan biosynthesis
Organism: Saccharolobus islandicus L.S.2.15
18 reactions and 16 genes.
The model file names no subsystems; reactions are grouped by the subsystem or pathway that their identifiers have in BiGG, VMH, KEGG or MetaCyc, so a group may be only a fragment of its pathway.

- ATP + Shikimate <-> ADP + H+ + 3-phosphoshikimate in the cytosol. ATP:shikimate 3-phosphotransferase (EC 2.7.1.71), encoded by LS215_RS09595.
- Phosphoenolpyruvate + 3-phosphoshikimate <-> Phosphate + 5-O--1-Carboxyvinyl-3-phosphoshikimate in the cytosol. Phosphoenolpyruvate:3-phosphoshikimate 5-O-(1-carboxyvinyl)-transferase (EC 2.5.1.19), encoded by aroA.
- 5-O--1-Carboxyvinyl-3-phosphoshikimate -> Phosphate + Chorismate in the cytosol. 5-O-(1-Carboxyvinyl)-3-phosphoshikimate phosphate-lyase (chorismate-forming) (EC 4.2.3.5), encoded by aroC.
- L-Glutamine + Chorismate -> Pyruvate + L-Glutamate + H+ + Anthranilate in the cytosol. Chorismate pyruvate-lyase (amino-accepting) (EC 4.1.3.27), encoded by LS215_RS06985 and LS215_RS06980.
- Anthranilate + PRPP -> PPi + H+ + N-5-phosphoribosyl-anthranilate in the cytosol. N-(5-Phospho-D-ribosyl)anthranilate:pyrophosphate phosphoribosyl-transferase (EC 2.4.2.18), encoded by trpD.
- N-5-phosphoribosyl-anthranilate <-> 1-(2-carboxyphenylamino)-1-deoxyribulose 5-phosphate in the cytosol. N-(5-Phospho-beta-D-ribosyl)anthranilate ketol-isomerase (EC 5.3.1.24), encoded by trpF.
- H+ + 1-(2-carboxyphenylamino)-1-deoxyribulose 5-phosphate -> H2O + CO2 + Indoleglycerol phosphate in the cytosol. 1-(2-Carboxyphenylamino)-1-deoxy-D-ribulose-5-phosphate carboxy-lyase(cyclizing) (EC 4.1.1.48), encoded by trpC.
- Indoleglycerol phosphate <-> Glyceraldehyde3-phosphate + indol in the cytosol. (1S,2R)-1-C-(indol-3-yl)glycerol 3-phosphate D-glyceraldehyde-3-phosphate-lyase (EC 4.1.2.8, 4.2.1.20), encoded by trpA and LS215_RS07005.
- L-Serine + indol -> H2O + L-Tryptophan in the cytosol. L-serine hydro-lyase (adding indole; L-tryptophan-forming) (EC 4.2.1.122, 4.2.1.20), encoded by trpA and LS215_RS07005.
- NH3 + Chorismate -> H2O + Pyruvate + H+ + Anthranilate in the cytosol. chorismate pyruvate-lyase (amino-accepting; anthranilate-forming) (EC 4.1.3.27), encoded by LS215_RS06985 and LS215_RS06980.
- Chorismate -> Prephenate in the cytosol. Chorismate pyruvatemutase (EC 5.4.99.5), no gene assigned.
- NAD + Prephenate -> NADH + CO2 + p-hydroxyphenylpyruvate in the cytosol. Prephenate:NAD+ oxidoreductase(decarboxylating) (EC 1.3.1.12), encoded by LS215_RS09620.
- NADP + Prephenate -> NADPH + CO2 + p-hydroxyphenylpyruvate in the cytosol. Prephenate:NADP+ oxidoreductase(decarboxylating) (EC 1.3.1.13), encoded by LS215_RS09620.
- H+ + Prephenate -> H2O + CO2 + Phenylpyruvate in the cytosol. prephenate hydro-lyase (decarboxylating; phenylpyruvate-forming) (EC 4.2.1.51, 4.2.1.91), encoded by LS215_RS09960.
- NADP + Shikimate <-> NADPH + H+ + 3-Dehydroshikimate in the cytosol. Shikimate:NADP+ 3-oxidoreductase (EC 1.1.1.25, 1.1.1.282), encoded by LS215_RS09605.
- H2O + Phosphoenolpyruvate + D-Erythrose4-phosphate -> Phosphate + DAHP in the cytosol. Phosphoenolpyruvate:D-erythrose-4-phosphate C-(1-carboxyvinyl)transferase (phosphate hydrolysing, 2-carboxy-2-oxoethyl-forming) (EC 2.5.1.54, 4.1.2.15), encoded by aroF.
- DAHP -> Phosphate + 5-Dehydroquinate in the cytosol. 2-Dehydro-3-deoxy-D-arabino-heptonate 7-phosphate phosphate-lyase (cyclyzing) (EC 4.2.3.4), encoded by aroB.
- 5-Dehydroquinate -> H2O + 3-Dehydroshikimate in the cytosol. 3-Dehydroquinate hydro-lyase (EC 4.2.1.10), encoded by LS215_RS09585.